Carbohydrates and related molecules in Fodinicurvata sediminis DSM 21159
Subsystem of EMBL GEMs Fodinicurvata sediminis DSM 21159, a genome-scale metabolic model of Fodinicurvata sediminis DSM 21159. It holds 8 reactions and 5 genes.
The model file names no subsystems; reactions are grouped by the subsystem or pathway that their identifiers have in BiGG, VMH, KEGG or MetaCyc, so a group may be only a fragment of its pathway.

1. Aldehyde dehydrogenase  propanal  NAD (ALDD3)
   H2O + NAD+ + Propanal -> 2 H+ + NADH + Propionate (n-C3:0)  (cytosol)
   Genes: WP_022729846.1

2. Aldehyde dehydrogenase  aminoacetaldehyde  NAD (ALDD31_1)
   H2O + NAD+ + Aminoacetaldehyde -> Glycine + H+ + NADH  (cytosol)
   Genes: WP_022729846.1

3. Aldehyde dehydrogenase  hexanal  NAD (ALDD6), EC 1.2.1.3, 1.2.1.36, 1.2.1.48
   H2O + NAD+ + Hexanal -> 2 H+ + Hexanoate (n-C6:0) + NADH  (cytosol)
   Genes: WP_022729846.1

4. Arabinose reductase (ARABRr), EC 1.1.1.2, 1.1.1.21
   L-Arabinose + H+ + NADPH <-> NADP+ + L Arabinitol  (cytosol)
   Genes: WP_022728809.1

5. FORAMD, EC 3.5.1.49
   H2O + Formamide -> Formate + Ammonium  (cytosol)
   Genes: WP_022728149.1

6. Galactarate dehydratase (GALCTD_1), EC 4.2.1.42
   D Galactarate -> H2O + 5 Dehydro 4 deoxy D glucarate  (cytosol)
   Genes: WP_022729049.1

7. 5 dehydro 4 deoxyglucarate aldolase (GLCRAL_1), EC 4.1.2.20
   5 Dehydro 4 deoxy D glucarate -> Pyruvate + 2 Hydroxy 3 oxopropanoate  (cytosol)

8. 2 hydroxy 3 oxopropionate reductase  NAD (HOXPRx), EC 1.1.1, 1.1.1.60
   (R)-Glycerate + NAD+ <-> H+ + NADH + 2 Hydroxy 3 oxopropanoate  (cytosol)
   Genes: WP_022729126.1

Genes: WP_022729846.1, WP_022728809.1, WP_022728149.1, WP_022729049.1, WP_022729126.1